Carbohydrate metabolism > starch metabolism > degradation > sugar translocation > maltose transporter (MEX)
Chenopodium quinoa, MapMan bin assignment (PLAZA 5.0)

Identifier: 3.2.3.4.1
Parent bin: Carbohydrate metabolism > starch metabolism > degradation > sugar translocation

Genes assigned to this bin (2):
- AUR62015463
- LOC110717792 (maltose excess protein 1-like, chloroplastic)
